EMBL GEMs Novibacillus thermophilus SG 1: Valine, leucine and isoleucine degradation
Organism: Novibacillus thermophilus SG 1
7 reactions and 7 genes.
The model file names no subsystems; reactions are grouped by the subsystem or pathway that their identifiers have in BiGG, VMH, KEGG or MetaCyc, so a group may be only a fragment of its pathway.

1. 3-hydroxyacyl-CoA dehydratase (3-hydroxyisobutyryl-CoA) (mitochondria) (ECOAH12), EC 4.2.1.17
   H2O + 2-Methylprop-2-enoyl-CoA → (S)-3-Hydroxyisobutyryl-CoA  (cytosol)

2. 2 Methylprop 2 enoyl CoA  2 Methylbut 2 enoyl CoA (ECOAH9ir), EC 4.2.1.17
   H2O + Trans-2-Methylbut-2-enoyl-CoA ⇌ (S)-3-Hydroxy-2-methylbutyryl-CoA  (cytosol)
   Genes: WP_077718739.1

3. 3 hydroxyacyl CoA dehydrogenase  2 Methylacetoacetyl CoA (HACD9), EC 1.1.1.35
   NAD+ + (S)-3-Hydroxy-2-methylbutyryl-CoA ⇌ H+ + NADH + 2-Methyl-3-acetoacetyl-CoA  (cytosol)
   Genes: WP_077719685.1

4. 2-Methylacetyl-CoA thiolase (MACCOAT), EC 2.3.1.9
   CoA + 2-Methyl-3-acetoacetyl-CoA → Acetyl-CoA + Propanoyl-CoA  (cytosol)
   Genes: WP_077721000.1

5. 2-oxoisovalerate dehydrogenase (acylating; 4-methyl-2-oxopentaoate) (OIVD1r), EC 1.2.1.25
   4-Methyl-2-oxopentanoate + CoA + NAD+ → CO2 + NADH + Isovaleryl-CoA  (cytosol)
   Genes: WP_077720468.1 and WP_077720469.1 and WP_077721402.1 and WP_077721403.1

6. 2-oxoisovalerate dehydrogenase (acylating; 3-methyl-2-oxobutanoate) (OIVD2), EC 1.2.1.25
   3-Methyl-2-oxobutanoate + CoA + NAD+ → CO2 + NADH + Isobutyryl-CoA  (cytosol)
   Genes: WP_077720468.1 and WP_077720469.1 and WP_077721402.1 and WP_077721403.1

7. 2-oxoisovalerate dehydrogenase (acylating; 3-methyl-2-oxopentanoate) (OIVD3), EC 1.2.1.25
   (S)-3-Methyl-2-oxopentanoate + CoA + NAD+ → CO2 + NADH + 2-Methylbutanoyl-CoA  (cytosol)
   Genes: WP_077720468.1 and WP_077720469.1 and WP_077721402.1 and WP_077721403.1

Genes: WP_077718739.1, WP_077719685.1, WP_077721000.1, WP_077720468.1, WP_077720469.1, WP_077721402.1, WP_077721403.1